Pathway: Biosynthesis of various antibiotics - Streptomyces vinaceusdrappus
KEGG pathway svq00998
Organism: Streptomyces vinaceusdrappus (Prokaryotes > Bacteria > Actinomycetota > Streptomyces)
Projected from a reference pathway through KEGG orthologs, so not all of it need apply to this organism.
Only part of this genome's gene assignments is listed here.
Class: Metabolism > Biosynthesis of other secondary metabolites

Reactions:
- Anthraniloyl-CoA => 2-Methylquinolin-4-ol. Anthraniloyl-CoA + 2 Malonyl-CoA <=> 2-Methylquinolin-4-ol + 3 CO2 + 3 CoA (R12049, EC 2.3.1.-). Catalysed by acyl carrier protein: N6Q81_11270, N6Q81_34605.
